Pantoea_conspicua (RamanLab/Metabolic-Modelling-of-the-ISS-Microbiome): Propanoate metabolism
Organism: Pantoea conspicua
6 reactions and 6 genes.
The model file names no subsystems; reactions are grouped by the subsystem or pathway that their identifiers have in BiGG, VMH, KEGG or MetaCyc, so a group may be only a fragment of its pathway.

reaction | equation | compartment | EC | gene rule | PMID
rxn04794_c0: propanoyl-CoA:formate C-propanoyltransferase | CoA + 2-Oxobutyrate <-> Formate + Propionyl-CoA | cytosol | 2.3.1.54, 2.3.1.- | HA41_RS06860 | -
rxn00670_c0: propanoyl-CoA:phosphate propanoyltransferase | Phosphate + Propionyl-CoA <-> CoA + Propionyl phosphate | cytosol | 2.3.1.222, 2.3.1.8, 2.3.1.- | HA41_RS04215 | -
rxn00985_c0: ATP:propanoate phosphotransferase | ATP + Propionate <-> ADP + Propionyl phosphate | cytosol | 2.7.2.1, 2.7.2.15 | HA41_RS04210 | -
rxn00748_c0: glycerone-phosphate phosphate-lyase (methylglyoxal-forming) | Glycerone-phosphate -> Phosphate + 2-Oxopropanal | cytosol | 4.2.3.3 | HA41_RS06595 | -
rxn01615_c0: Propane-1,2-diol:NAD+ oxidoreductase | NAD + 1,2-Propanediol <-> NADH + H+ + L-Lactaldehyde | cytosol | 1.1.1.77 | HA41_RS00795 | -
rxn03061_c0: (2S,3R)-3-Hydroxybutane-1,2,3-tricarboxylate hydro-lyase | Methylisocitrate <-> H2O + cis-2-Methylaconitate | cytosol | 4.2.1.99 | HA41_RS01605 | -